Organism: Cenchrus purpureus
Source: MapMan bin assignment (PLAZA 5.0)

Genes assigned to this bin (10):
GWHGAORA060661, GWHGAORA025205, GWHGAORA017794, GWHGAORA050491, GWHGAORA030389, GWHGAORA025179, GWHGAORA019427, GWHGAORA051199, GWHGAORA019394, GWHGAORA046018

MapMan bin: Phytohormone action > cytokinin > perception and signal transduction > receptor protein (AHK)
Identifier: 11.4.2.1
Parent bin: Phytohormone action > cytokinin > perception and signal transduction
